EMBL GEMs Streptococcus minor DSM 17118: Reactions with no subsystem
Organism: Streptococcus minor DSM 17118
17 reactions and 11 genes.

- NAD+ + 1-Propanol <-> H+ + NADH + Propanal in the cytosol. Alcohol dehydrogenase (propanol) (EC 1.1.1.202), encoded by WP_018167323.1.
- NADP+ + Butanol -> Butanal + H+ + NADPH in the cytosol. Alcohol dehydrogenase (butanol) NADP depnedent (EC 1.1.1, 1.1.1.-, 1.1.1.1), no gene assigned.
- LL-2,6-Diaminoheptanedioate + 2-Oxoglutarate -> L-Glutamate + H+ + H2O + 2,3,4,5-Tetrahydrodipicolinate in the cytosol. LL-diaminopimelate aminotransferase (EC 2.6.1.83), no gene assigned.
- 0.000215957 10-Formyltetrahydrofolate + 0.497466 L-Alanine + 0.000215957 S-Adenosyl-L-methionine + 0.286451 L-Arginine + 0.233442 L-Asparagine + 0.233442 L-Aspartate + 52.4155 ATP + 0.00504062 Calcium + 0.00504062 Chloride + 0.000557809 CoA + 9.68419e-05 Co2+ + 0.129292 CTP + 0.000686609 Cu2+ + 0.0886878 L-Cysteine + 0.0253397 DATP + 0.0261638 DCTP + 0.0261638 DGTP + 0.0253397 DTTP + 0.000215957 FAD + 0.00650293 Fe2+ + 0.00756142 Fe3+ + 0.254849 L-Glutamine + 0.254849 L-Glutamate + 0.59329 Glycine + 0.208303 GTP + 47.0666 H2O + 0.0917461 L-Histidine + 0.281354 L-Isoleucine + 0.189029 Potassium + 0.436303 L-Leucine + 0.332324 L-Lysine + 0.148832 L-Methionine + 0.00840103 Magnesium + 0.000215957 5,10-Methylenetetrahydrofolate + 0.000669178 Mn2+ + 9.68419e-05 Menaquinol 8 + 0.00177318 NAD+ + 0.000432883 NADP+ + 0.179414 L-Phenylalanine + 0.214074 L-Proline + 0.000215957 Pyridoxal 5'-phosphate + 0.000215957 Riboflavin + 0.208977 L-Serine + 0.004201 Sulfate + 0.000215957 5,6,7,8-Tetrahydrofolate + 0.000215957 Thiamine diphosphate + 0.245675 L-Threonine + 0.0550478 L-Tryptophan + 0.133541 L-Tyrosine + 0.0968419 Undecaprenyl-diphospho-N-acetylmuramoyl-(N-acetylglucosamine)-L-ala-D-glu-meso-2,6-diaminopimeloyl-D-ala-D-ala + 0.139553 UTP + 0.409798 L-Valine + 0.000330231 Zinc -> 52.2462 ADP + 52.2462 H+ + 52.242 Phosphate + 0.749462 Diphosphate in the cytosol. Biomass reaction, no gene assigned.
- (S)-3-Hydroxydodecanoyl-CoA <-> H2O + Trans Dodec 2 enoyl CoA in the cytosol. 3 hydroxyacyl CoA dehydratase  3 hydroxydodecanoyl CoA, encoded by WP_018167342.1.
- Reduced FMN + NADP+ -> FMN + H+ + NADPH in the cytosol. NAD(P)H-flavin oxidoreductase (EC 1.5.1.39), encoded by WP_018166561.1.
- Oxidized glutathione + 2 H2O <-> 2 Reduced glutathione + Hydrogen peroxide in the extracellular space. Glutathione peroxidase, encoded by WP_018166239.1.
- Acetoacetyl-CoA + H+ + NADH <-> NAD+ + S 3 Hydroxybutyryl CoA in the cytosol. 3 hydroxyacyl CoA dehydrogenase  acetoacetyl CoA, encoded by WP_018167339.1.
- S 3 Hydroxybutyryl CoA <-> Crotonoyl-CoA + H2O in the cytosol. 3 hydroxyacyl CoA dehydratase  3 hydroxybutanoyl CoA, encoded by WP_018167342.1.
- Acetoacetyl-CoA + Acetyl-CoA + H2O -> CoA + H+ + Hydroxymethylglutaryl CoA in the cytosol. Hydroxymethylglutaryl CoA synthase (ir) (EC 2.3.3.10), encoded by WP_018167027.1.
- 2 H+ + 2 NADPH + Hydroxymethylglutaryl CoA -> CoA + 2 NADP+ + R Mevalonate in the cytosol. Hydroxymethylglutaryl CoA reductase (ir) (EC 1.1.1.34), encoded by WP_018167026.1.
- 5-Formamido-1-(5-phospho-D-ribosyl)imidazole-4-carboxamide -> H2O + IMP in the cytosol. IMP cyclohydrolase (EC 3.5.4.10), encoded by WP_018166181.1.
- (S)-2-Acetolactate + H+ + NADPH -> (R)-2,3-Dihydroxy-3-methylbutanoate + NADP+ in the cytosol. Acetohydroxy acid isomeroreductase (EC 1.1.1.86), encoded by WP_018166116.1.
- Nicotinate D-ribonucleotide + Diphosphate <-> H+ + Nicotinate + 5-Phospho-alpha-D-ribose 1-diphosphate in the cytosol. Nicotinate phosphoribosyltransferase, encoded by WP_018167813.1.
- 2 Reduced glutathione + S-Sulfo-L-cysteine <-> L-Cysteine + Oxidized glutathione + H+ + Sulfite in the cytosol. SCYSSL, no gene assigned.
- L-Cysteine + O-Succinyl-L-homoserine -> H+ + Succinate + L Cystathionine in the cytosol. O succinylhomoserine lyase  L cysteine, encoded by WP_018167640.1.
- H2O + L Cystathionine -> 2-Oxobutanoate + L-Cysteine + Ammonium in the cytosol. Cystathionine g lyase, no gene assigned.